Organism: Erigeron canadensis
Source: MapMan bin assignment (PLAZA 5.0)

Regulator component (2):
ECA234G1746, ECA240G0013

MapMan bin: Protein homeostasis > ubiquitin-proteasome system > ubiquitin-fold protein conjugation > Cullin-based ubiquitylation complexes > CUL4-DDB1 E3 ubiquitin ligase complexes > COP10-DET1 module
Identifier: 19.2.2.8.3.3
Parent bin: Protein homeostasis > ubiquitin-proteasome system > ubiquitin-fold protein conjugation > Cullin-based ubiquitylation complexes > CUL4-DDB1 E3 ubiquitin ligase complexes
Child terms with annotated genes: Protein homeostasis > ubiquitin-proteasome system > ubiquitin-fold protein conjugation > Cullin-based ubiquitylation complexes > CUL4-DDB1 E3 ubiquitin ligase complexes > COP10-DET1 module > regulator component DET1 (2)
